Nicotinate and nicotinamide metabolism - Candidatus Thiocaldithrix dubininis
KEGG pathway tdu00760
Organism: Candidatus Thiocaldithrix dubininis (Prokaryotes > Bacteria > other Gammaproteobacteria > Thiocaldithrix)
The steps and any description are KEGG's general ones. This genome's genes are matched to them by orthology.
Class: Metabolism > Metabolism of cofactors and vitamins

NAD biosynthesis, aspartate => quinolinate => NAD (module M00115, complete in this genome):
1) L-Aspartate => Iminoaspartate. L-Aspartate + Oxygen <=> Iminoaspartate + Hydrogen peroxide (R00481, EC 1.4.3.16). Catalysed by L-aspartate oxidase: nadB (QJT80_08310).
2) Iminoaspartate => Quinolinate. Quinolinate + 2 H2O + Orthophosphate <=> Iminoaspartate + Glycerone phosphate (R04292, EC 2.5.1.72). Catalysed by quinolinate synthase: nadA (QJT80_00780).
3) Quinolinate => Nicotinate D-ribonucleotide. Nicotinate D-ribonucleotide + Diphosphate + CO2 <=> Quinolinate + 5-Phospho-alpha-D-ribose 1-diphosphate (R03348, EC 2.4.2.19). Catalysed by nicotinate-nucleotide pyrophosphorylase (carboxylating): nadC (QJT80_05005).
4) Nicotinate D-ribonucleotide <=> Deamino-NAD+. ATP + Nicotinate D-ribonucleotide <=> Diphosphate + Deamino-NAD+ (R03005, EC 2.7.7.1, 2.7.7.18). Catalysed by nicotinate-nucleotide adenylyltransferase: nadD (QJT80_08545); bifunctional NMN adenylyltransferase/nudix hydrolase: QJT80_00220.
5) Deamino-NAD+ => NAD+. ATP + Deamino-NAD+ + L-Glutamine + H2O <=> AMP + Diphosphate + NAD+ + L-Glutamate (R00257, EC 6.3.5.1). Catalysed by NAD+ synthase (glutamine-hydrolysing): QJT80_13470.

Further reactions:
  Succinate semialdehyde => Succinate. Succinate semialdehyde + NAD+ + H2O <=> Succinate + NADH + H+ (R00713, EC 1.2.1.16). Catalysed by succinate-semialdehyde dehydrogenase / glutarate-semialdehyde dehydrogenase: QJT80_07500.
  Succinate semialdehyde => Succinate. Succinate semialdehyde + NADP+ + H2O <=> Succinate + NADPH + H+ (R00714, EC 1.2.1.16, 1.2.1.79). Catalysed by succinate-semialdehyde dehydrogenase / glutarate-semialdehyde dehydrogenase: QJT80_07500.
  Nicotinate D-ribonucleotide => Nicotinate D-ribonucleoside. Nicotinate D-ribonucleotide + H2O <=> Nicotinate D-ribonucleoside + Orthophosphate (R03346, EC 3.1.3.5). Catalysed by 5'/3'-nucleotidase: surE (QJT80_03020).
  Deamino-NAD+ => Nicotinate D-ribonucleotide. Deamino-NAD+ + H2O <=> AMP + Nicotinate D-ribonucleotide (R03004, EC 3.6.1.9). Catalysed by nucleoside triphosphate diphosphatase: mazG (QJT80_02420).
  NAD+ => Nicotinamide D-ribonucleotide. NAD+ + H2O <=> AMP + Nicotinamide D-ribonucleotide (R00103, EC 3.6.1.9). Catalysed by nucleoside triphosphate diphosphatase: mazG.
  Nicotinamide D-ribonucleotide <=> NAD+. ATP + Nicotinamide D-ribonucleotide <=> Diphosphate + NAD+ (R00137, EC 2.7.7.1, 2.7.7.18). Catalysed by nicotinate-nucleotide adenylyltransferase: nadD; bifunctional NMN adenylyltransferase/nudix hydrolase: QJT80_00220.
  NAD+ => NADP+. ATP + NAD+ <=> ADP + NADP+ (R00104, EC 2.7.1.23). Catalysed by NAD+ kinase: QJT80_10385.
  NAD+ => Nicotinamide. NAD+ + Histone N6-acetyl-L-lysine + H2O <=> Nicotinamide + Histone-L-lysine + O-Acetyl-ADP-ribose + H+ (R10633, EC 2.3.1.286). Catalysed by NAD-dependent protein deacetylase/lipoamidase: cobB (QJT80_11560).
  NAD+ => Nicotinamide. NAD+ + Protein N6-acetyl-L-lysine + H2O <=> Nicotinamide + Protein lysine + O-Acetyl-ADP-ribose + H+ (R10634, EC 2.3.1.286). Catalysed by NAD-dependent protein deacetylase/lipoamidase: cobB.
  NAD+ <=> NADP+. NADPH + NAD+ + H+ <=> NADP+ + NADH + H+ (R13176, EC 7.1.1.1). Catalysed by proton-translocating NAD(P)+ transhydrogenase subunit alpha: QJT80_02405, QJT80_02410; proton-translocating NAD(P)+ transhydrogenase subunit beta: QJT80_02400.
  Nicotinamide D-ribonucleotide <=> Nicotinamide. Nicotinamide D-ribonucleotide + Diphosphate <=> Nicotinamide + 5-Phospho-alpha-D-ribose 1-diphosphate (R01271, EC 2.4.2.12). Catalysed by nicotinamide phosphoribosyltransferase: QJT80_00215.
  Nicotinamide D-ribonucleotide => Nicotinate D-ribonucleotide. Nicotinamide D-ribonucleotide + H2O <=> Nicotinate D-ribonucleotide + Ammonia (R02322, EC 3.5.1.42). Catalysed by nicotinamide-nucleotide amidase: QJT80_04125.
  Nicotinamide D-ribonucleotide => Nicotinamide-beta-riboside. Nicotinamide D-ribonucleotide + H2O <=> Nicotinamide-beta-riboside + Orthophosphate (R02323, EC 3.1.3.5). Catalysed by 5'/3'-nucleotidase: surE.

Modules complete in this genome:
  NAD biosynthesis, aspartate => quinolinate => NAD (M00115)
